Organism: Plasmodium gallinaceum. Proteins placed by automatic annotation (unreviewed entries).

Sub-pathway: AMP from IMP
Step 1 of 2: adenylosuccinate synthase (EC 6.3.4.4). Genes: ADSS (PGAL8A_00160900, A0A1J1GNE3)
  IMP + L-aspartate + GTP = N(6)-(1,2-dicarboxyethyl)-AMP + GDP + phosphate + 2 H(+) [RHEA:15753]
Step 2 of 2: adenylosuccinate lyase (EC 4.3.2.2). Genes: asl (Q8WSJ7)
  N(6)-(1,2-dicarboxyethyl)-AMP = fumarate + AMP [RHEA:16853]
  (2S)-2-[5-amino-1-(5-phospho-beta-D-ribosyl)imidazole-4-carboxamido]succinate = 5-amino-1-(5-phospho-beta-D-ribosyl)imidazole-4-carboxamide + fumarate [RHEA:23920]
Step 2 of 2: adenylosuccinate lyase (EC 4.3.2.2). Genes: ASL (PGAL8A_00017800, A0A1J1GSE2)
  (2S)-2-[5-amino-1-(5-phospho-beta-D-ribosyl)imidazole-4-carboxamido]succinate = 5-amino-1-(5-phospho-beta-D-ribosyl)imidazole-4-carboxamide + fumarate [RHEA:23920]
  N(6)-(1,2-dicarboxyethyl)-AMP = fumarate + AMP [RHEA:16853]

Pathway: AMP biosynthesis via de novo pathway (purine metabolism) in Plasmodium gallinaceum.
